Organism: Cicer arietinum ICC4958
Source: Carietinum_icc4958Cyc enzyme list, placed on PMN pathways by enzyme name (computationally predicted pathway/genome database)

Steps:
1. 2 superoxide + 2 H+ => hydrogen peroxide + dioxygen (EC 1.15.1.1; location: periplasm (sensu Gram-negative Bacteria), cytosol)
   enzyme: superoxide dismutase, encoded by Ca_24229, Ca_13996, Ca_14098, Ca_07199, Ca_25591, Ca_07656, Ca_08047, Ca_28651, Ca_28831, Ca_04645, Ca_11034, Ca_18163
2. 2 hydrogen peroxide => 2 H2O + dioxygen (EC 1.11.1.6, 1.11.1.21; location: periplasm (sensu Gram-negative Bacteria), cytosol)
   enzyme: catalase, encoded by Ca_14562, Ca_27815

Genes (14): Ca_24229, Ca_13996, Ca_14098, Ca_07199, Ca_25591, Ca_07656, Ca_08047, Ca_28651, Ca_28831, Ca_04645, Ca_11034, Ca_18163, Ca_14562, Ca_27815

The pathway described above is: superoxide radicals degradation

Identifier: DETOX1-PWY
Synonyms: removal of superoxide radicals
Pathway class: Reactive Oxygen Species Degradation
Part of: reactive oxygen species degradation
Evidence in the reference record: experimental

Summary (from the reference record of this pathway):
General background: All organisms living in an aerobic environment are exposed to reactive oxygen species (ROS) that are formed through metabolic processes and various environmental stresses such as drought, air pollutants, UV light and high light intensities, chilling temperatures and external chemicals [PMID 11997379]. ROS such as superoxide- and hydroxyl radicals as well as hydrogen peroxide can cause significant damage to cell organelles accommodating vital metabolic processes such as photosynthesis and respiration. Plants have developed a defense system to face oxidative stress and scavenge oxidative radicals in form of enzymes that can detoxify ROS, such as superoxide dismutase (SOD) and catalase (CAT) (this pathway). Active oxygen species are produced during the beta-oxidation of fatty acids or as a result of photorespiration [PMID 8819328]. Arabidopsis thaliana, a member of the mustard family (oilseed plants) stores energy reserves preliminary as lipids that undergo β-oxidation during germination. As a result of that metabolic process H2O2 is produced which is detoxified by catalase. Superoxide radicals are by-products of any electron chain operating in plant cells which are disposed by superoxide dismutase. As a result ROS can be found in any compartment of the cell and plants have developed small gene families encoding for SOD and CAT that are operating in the various cell compartments [PMID 9765550] [PMID 9214587]. About the pathway: SOD's represent the first line of defense against ROS converting superoxide radicals to hydrogen peroxide and water. SOD's are differentiated with regard to their metal cofactor. There are iron-dependent, manganese-dependent and copper/zinc-dependent SOD's found in plants which differ not only by their metal cofactor but also by their subcellular location. FeSOD's are located in chloroplasts and are regarded as the most ancient SOD group. MnSOD's are found in the mitochondrion and the peroxisome and are structurally very similar to FeSOD's. The last group, the Cu-ZnSOD's operates in chloroplasts, the cytosol and even extracellular space. They are structurally very different from the other two SOD groups because of the different electrical properties of copper in comparison to iron or manganese that caused a major structural change of the protein [PMID 11997379]. To date seven SOD's have been identified Arabidopsis, three of them iron-dependent, three having copper as metal cofactor and one manganese-dependent SOD [PMID 1731963] [PMID 2263641] [PMID 9765550]. It has been demonstrated that a copper-chaperone (AtCCS, At1g12520) is crucial for the activation of all three Cu/Zn-dependent SOD's in Arabdiopsis. The SOD holoenzyme usually constitutes either a homodimer or a homotetramer. However, the exact composition of the SOD's in Arabidopsis is currently not known and remains to be verified (here displayed as polypeptides). Catalase is second in the defense line against active oxygen converting hydrogen peroxide into water and oxygen. Three genes encoding subunits of catalase and at least 6 catalase isoenzymes have been identified in Arabidopsis so far [PMID 12232134] [PMID 9214587] [PMID 8819328] [PMID 8668130]. Besides their implication in detoxifying ROS, catalase is thought to play a role in the signal transduction pathway in plants leading to the development of SAR (systemic aquired resistance) [PMID 7953568]. The functional protein of catalase is a tetramer but the question whether it exists as homo- or heterotetramer of the corresponding subunits remains to be investigated.
